9305 (GEMsforTrophicLevels): Vitamin B12 metabolism
Organism: Sarcophilus harrisii
4 reactions and 2 genes.

1. HMR_8613
   2 aquacob(III)alamin + NADH -> 2 cob(II)alamin + H+ + 2 H2O + NAD+  (cytosol)

2. Methionine Synthase (RE2493C), EC 2.1.1.13
   cob(II)alamin + SAM -> SAH + Methylcobalamin  (cytosol)
   Evidence: PMID 10377254

3. HMR_8615, EC 2.5.1.17
   cob(II)alamin + NADH <-> cob(I)alamin + H+ + NAD+  (mitochondria)
   Genes: MMAA or MMAB

4. HMR_8616, EC 2.5.1.17
   ATP + cob(I)alamin + H+ <-> cobamide-coenzyme + triphosphate  (mitochondria)
   Genes: MMAA or MMAB